Organism: Stutzerimonas nosocomialis. Proteins placed by automatic annotation (unreviewed entries).

Sub-pathway: 2-hydroxy-3-oxobutyl phosphate from D-ribulose 5-phosphate
Step 1 of 1: 3,4-dihydroxy-2-butanone-4-phosphate synthase (EC 4.1.99.12). Genes: ribB (DN820_06755, A0A5R9R0T5)
  D-ribulose 5-phosphate = (2S)-2-hydroxy-3-oxobutyl phosphate + formate + H(+) [RHEA:18457]

Sub-pathway: 5-amino-6-(D-ribitylamino)uracil from GTP
Step 1 of 4: GTP cyclohydrolase II (EC 3.5.4.25). Genes: ribA (DN820_06725, A0A5R9QGL1)
  GTP + 4 H2O = 2,5-diamino-6-hydroxy-4-(5-phosphoribosylamino)-pyrimidine + formate + 2 phosphate + 3 H(+) [RHEA:23704]
Step 2 of 4: diaminohydroxyphosphoribosylaminopyrimidine deaminase (EC 3.5.4.26); 5-amino-6-(5-phosphoribosylamino)uracil reductase (EC 1.1.1.193). Genes: ribD (DN820_06765, A0A5R9R140)
  2,5-diamino-6-hydroxy-4-(5-phosphoribosylamino)-pyrimidine + H2O + H(+) = 5-amino-6-(5-phospho-D-ribosylamino)uracil + NH4(+) [RHEA:21868]
  5-amino-6-(5-phospho-D-ribitylamino)uracil + NADP(+) = 5-amino-6-(5-phospho-D-ribosylamino)uracil + NADPH + H(+) [RHEA:17845]

Sub-pathway: riboflavin from 2-hydroxy-3-oxobutyl phosphate and 5-amino-6-(D-ribitylamino)uracil
Step 1 of 2: 6,7-dimethyl-8-ribityllumazine synthase (EC 2.5.1.78). Genes: ribH (DN820_06750, A0A5R9QGM9)
  (2S)-2-hydroxy-3-oxobutyl phosphate + 5-amino-6-(D-ribitylamino)uracil = 6,7-dimethyl-8-(1-D-ribityl)lumazine + phosphate + 2 H2O + H(+) [RHEA:26152]

Pathway: riboflavin biosynthesis (cofactor biosynthesis) in Stutzerimonas nosocomialis.
